Organism: Aerococcus tenax. Proteins placed by automatic annotation (unreviewed entries).

Sub-pathway: cob(II)yrinate a,c-diamide from sirohydrochlorin (anaerobic route)
Step 6 of 10: cobalt-precorrin-5B (C(1))-methyltransferase (EC 2.1.1.195). Genes: cbiD (F6I34_03015, A0A5N1BT90)
  Co-precorrin-5B + S-adenosyl-L-methionine = Co-precorrin-6A + S-adenosyl-L-homocysteine [RHEA:26285]
Step 10 of 10: cobyrinate a,c-diamide synthase (glutamine-hydrolyzing) (EC 6.3.5.11). Genes: cbiA (F6I34_03025, A0A5N1BRI0)
  cob(II)yrinate + 2 L-glutamine + 2 ATP + 2 H2O = cob(II)yrinate a,c diamide + 2 L-glutamate + 2 ADP + 2 phosphate + 2 H(+) [RHEA:26289]

Sub-pathway: adenosylcobalamin from cob(II)yrinate a,c-diamide
Step 2 of 7: corrinoid adenosyltransferase (EC 2.5.1.17). Genes: F6I34_08785 (A0A5N1BDY2), F6I34_02960 (A0A5N1BSS9)
  2 cob(II)alamin + reduced [electron-transfer flavoprotein] + 2 ATP = 2 adenosylcob(III)alamin + 2 triphosphate + oxidized [electron-transfer flavoprotein] + 3 H(+) [RHEA:28671]
  2 cob(II)yrinate a,c diamide + reduced [electron-transfer flavoprotein] + 2 ATP = 2 adenosylcob(III)yrinate a,c-diamide + 2 triphosphate + oxidized [electron-transfer flavoprotein] + 3 H(+) [RHEA:11528]
Step 5 of 7: adenosylcobinamide-phosphate guanylyltransferase (EC 2.7.7.62); adenosylcobinamide kinase (EC 2.7.1.156). Genes: F6I34_03065 (A0A5N1BT96)
  adenosylcob(III)inamide phosphate + GTP + H(+) = adenosylcob(III)inamide-GDP + diphosphate [RHEA:22712]
  adenosylcob(III)inamide + GTP = adenosylcob(III)inamide phosphate + GDP + H(+) [RHEA:15765]
  adenosylcob(III)inamide + ATP = adenosylcob(III)inamide phosphate + ADP + H(+) [RHEA:15769]
Step 7 of 7: adenosylcobinamide-GDP ribazoletransferase (EC 2.7.8.26). Genes: cobS (F6I34_03060, A0A5N1BSU8)
  alpha-ribazole + adenosylcob(III)inamide-GDP = adenosylcob(III)alamin + GMP + H(+) [RHEA:16049]
  alpha-ribazole 5'-phosphate + adenosylcob(III)inamide-GDP = adenosylcob(III)alamin 5'-phosphate + GMP + H(+) [RHEA:23560]

Not placed at a step:
Other members. Genes: cbiN (F6I34_03280, A0A329NPJ6), cbiM (F6I34_03285, A0A329PX01), cobD (F6I34_03045, A0A5N1BN10), cobJ (F6I34_02990, A0A5N1BNA5), cobK (F6I34_02985, A0A5N1BPE8), F6I34_03005 (A0A5N1BQA5), cbiE (F6I34_03010, A0A5N1BST9), cobQ (F6I34_02965, A0A5N1BT82), F6I34_03000 (A0A5N1BTN7), cobI (F6I34_02970, A0A5N1BVU0), F6I34_03020 (A0A5N1BVV1)

Pathway: adenosylcobalamin biosynthesis (cofactor biosynthesis) in Aerococcus tenax.
